# Lysine biosynthesis - Capnocytophaga stomatis
KEGG pathway csto00300
Organism: Capnocytophaga stomatis (Prokaryotes > Bacteria > Bacteroidota > Capnocytophaga)
Derived from the reference map by orthology, which does not show that the pathway is active here.
Class: Metabolism > Amino acid metabolism

Lysine biosynthesis, succinyl-DAP pathway, aspartate => lysine (module M00016, partly present)
(1) L-Aspartate => 4-Phospho-L-aspartate. ATP + L-Aspartate <=> ADP + 4-Phospho-L-aspartate (R00480, EC 2.7.2.4). Catalysed by aspartate kinase: CGC58_04755; bifunctional aspartokinase / homoserine dehydrogenase 1: CGC58_03515.
(2) 4-Phospho-L-aspartate => L-Aspartate 4-semialdehyde. L-Aspartate 4-semialdehyde + Orthophosphate + NADP+ <=> 4-Phospho-L-aspartate + NADPH + H+ (R02291, EC 1.2.1.11). Catalysed by aspartate-semialdehyde dehydrogenase: CGC58_01160.
(3) L-Aspartate 4-semialdehyde => (2S,4S)-4-Hydroxy-2,3,4,5-tetrahydrodipicolinate. L-Aspartate 4-semialdehyde + Pyruvate <=> (2S,4S)-4-Hydroxy-2,3,4,5-tetrahydrodipicolinate + H2O (R10147, EC 4.3.3.7). Catalysed by 4-hydroxy-tetrahydrodipicolinate synthase: CGC58_10245.
(4) (2S,4S)-4-Hydroxy-2,3,4,5-tetrahydrodipicolinate => 2,3,4,5-Tetrahydrodipicolinate. 2,3,4,5-Tetrahydrodipicolinate + NAD+ + H2O <=> (2S,4S)-4-Hydroxy-2,3,4,5-tetrahydrodipicolinate + NADH + H+ (R04198, EC 1.17.1.8). Catalysed by 4-hydroxy-tetrahydrodipicolinate reductase: dapB (CGC58_11105). Alternatively: 2,3,4,5-Tetrahydrodipicolinate + NADP+ + H2O <=> (2S,4S)-4-Hydroxy-2,3,4,5-tetrahydrodipicolinate + NADPH + H+ (R04199, EC 1.17.1.8). Catalysed by 4-hydroxy-tetrahydrodipicolinate reductase: dapB.
(5) 2,3,4,5-Tetrahydrodipicolinate => N-Succinyl-2-L-amino-6-oxoheptanedioate. Succinyl-CoA + 2,3,4,5-Tetrahydrodipicolinate + H2O <=> CoA + N-Succinyl-2-L-amino-6-oxoheptanedioate (R04365, EC 2.3.1.117). Catalysed by 2,3,4,5-tetrahydropyridine-2,6-dicarboxylate N-succinyltransferase: CGC58_04330.
(6) N-Succinyl-2-L-amino-6-oxoheptanedioate <=> N-Succinyl-LL-2,6-diaminoheptanedioate. N-Succinyl-LL-2,6-diaminoheptanedioate + 2-Oxoglutarate <=> N-Succinyl-2-L-amino-6-oxoheptanedioate + L-Glutamate (R04475, EC 2.6.1.17). Catalysed by acetylornithine/N-succinyldiaminopimelate aminotransferase: CGC58_02540.
(7) N-Succinyl-LL-2,6-diaminoheptanedioate => LL-2,6-Diaminoheptanedioate. Reaction R02734. No gene is listed for this step.
(8) LL-2,6-Diaminoheptanedioate <=> meso-2,6-Diaminoheptanedioate (R02735, EC 5.1.1.7). Catalysed by diaminopimelate epimerase: CGC58_10205.
(9) meso-2,6-Diaminoheptanedioate => L-Lysine. meso-2,6-Diaminoheptanedioate <=> L-Lysine + CO2 (R00451, EC 4.1.1.20). Catalysed by diaminopimelate decarboxylase: lysA (CGC58_11040).

Further reactions
* meso-2,6-Diaminoheptanedioate => UDP-N-acetylmuramoyl-L-alanyl-gamma-D-glutamyl-meso-2,6-diaminopimelate. ATP + UDP-N-acetylmuramoyl-L-alanyl-D-glutamate + meso-2,6-Diaminoheptanedioate <=> ADP + Orthophosphate + UDP-N-acetylmuramoyl-L-alanyl-gamma-D-glutamyl-meso-2,6-diaminopimelate (R02788, EC 6.3.2.13). Catalysed by UDP-N-acetylmuramoyl-L-alanyl-D-glutamate--2,6-diaminopimelate ligase: CGC58_08165.
* UDP-N-acetylmuramoyl-L-alanyl-gamma-D-glutamyl-meso-2,6-diaminopimelate => UDP-N-acetylmuramoyl-L-alanyl-D-glutamyl-6-carboxy-L-lysyl-D-alanyl-D-alanine. ATP + UDP-N-acetylmuramoyl-L-alanyl-gamma-D-glutamyl-meso-2,6-diaminopimelate + D-Alanyl-D-alanine <=> ADP + Orthophosphate + UDP-N-acetylmuramoyl-L-alanyl-D-glutamyl-6-carboxy-L-lysyl-D-alanyl-D-alanine (R04617, EC 6.3.2.10). Catalysed by UDP-N-acetylmuramoyl-tripeptide--D-alanyl-D-alanine ligase: CGC58_05535.
* L-Homoserine <=> L-Aspartate 4-semialdehyde. L-Homoserine + NAD+ <=> L-Aspartate 4-semialdehyde + NADH + H+ (R01773, EC 1.1.1.3). Catalysed by bifunctional aspartokinase / homoserine dehydrogenase 1: CGC58_03515.
* L-Homoserine <=> L-Aspartate 4-semialdehyde. L-Homoserine + NADP+ <=> L-Aspartate 4-semialdehyde + NADPH + H+ (R01775, EC 1.1.1.3). Catalysed by bifunctional aspartokinase / homoserine dehydrogenase 1: CGC58_03515.
